One subsystem of Gut microbiome atlas model msp_1947, a genome-scale metabolic model of unclassified Lactobacillus (metagenomic species pangenome msp_1947): 42 reactions.
The model file names no subsystems; reactions are grouped by the subsystem or pathway that their identifiers have in BiGG, VMH, KEGG or MetaCyc, so a group may be only a fragment of its pathway.

- H2O + ATP => ADP + Phosphate + H+ in the cytosol. ATP phosphohydrolase (protein-secreting) (EC 3.6.1.3, 3.6.1.5, 3.6.1.8, 3.6.1.15, 3.6.3.1, 3.6.3.2, 3.6.3.3, 3.6.3.4, 3.6.3.5, 3.6.3.6, 3.6.3.7, 3.6.3.8, 3.6.3.9, 3.6.3.10, 3.6.3.11, 3.6.3.12, 3.6.3.14, 3.6.3.15, 3.6.3.16, 3.6.3.17, 3.6.3.18, 3.6.3.19, 3.6.3.20, 3.6.3.21, 3.6.3.22, 3.6.3.23, 3.6.3.24, 3.6.3.25, 3.6.3.26, 3.6.3.27, 3.6.3.28, 3.6.3.29, 3.6.3.30, 3.6.3.31, 3.6.3.32, 3.6.3.33, 3.6.3.34, 3.6.3.35, 3.6.3.36, 3.6.3.37, 3.6.3.38, 3.6.3.39, 3.6.3.40, 3.6.3.41, 3.6.3.42, 3.6.3.43, 3.6.3.44, 3.6.3.46, 3.6.3.47, 3.6.3.48, 3.6.3.49, 3.6.3.50, 3.6.3.51, 3.6.3.52, 3.6.3.53, 3.6.4.1, 3.6.4.2, 3.6.4.3, 3.6.4.4, 3.6.4.5, 3.6.4.6, 3.6.4.7, 3.6.4.8, 3.6.4.9, 3.6.4.10, 3.6.4.11, 3.6.1.-), no gene assigned.
- H2O + ATP => PPi + AMP in the cytosol. ATP pyrophosphohydrolase (EC 3.6.1.8), no gene assigned.
- ATP + AMP <=> 2 ADP in the cytosol. ATP:AMP phosphotransferase (EC 2.7.4.3), no gene assigned.
- ATP + CO2 + NH3 <=> ADP + H+ + Carbamoylphosphate in the cytosol. ATP:carbamate phosphotransferase (EC 2.7.2.2), no gene assigned.
- H2O + AMP <=> ribose-5-phosphate + Adenine in the cytosol. AMP phosphoribohydrolase (EC 3.2.2.4), no gene assigned.
- PRPP + Adenine => PPi + AMP in the cytosol. AMP:pyrophosphate phosphoribosyltransferase (EC 2.4.2.7, 2.4.2.8), no gene assigned.
- H2O + Adenosine <=> D-Ribose + Adenine in the cytosol. Adenosine ribohydrolase (EC 3.2.2.1, 3.2.2.7, 3.2.2.8), no gene assigned.
- H2O + Guanosine <=> D-Ribose + Guanine in the cytosol. Guanosine ribohydrolase (EC 3.2.2.1, 3.2.2.8), no gene assigned.
- H2O + Inosine <=> D-Ribose + HYXN in the cytosol. Inosine ribohydrolase (EC 3.2.2.1, 3.2.2.2, 3.2.2.8), no gene assigned.
- H2O + Xanthosine <=> D-Ribose + XAN in the cytosol. Xanthosine ribohydrolase (EC 3.2.2.1, 3.2.2.8), no gene assigned.
- PRPP + XAN => PPi + XMP in the cytosol. XMP:pyrophosphate phosphoribosyltransferase (EC 2.4.2.22, 2.4.2.8), no gene assigned.
- H2O + NAD + IMP <=> NADH + H+ + XMP in the cytosol. IMP:NAD+ oxidoreductase (EC 1.1.1.205), no gene assigned.
- ATP + NH3 + XMP <=> PPi + AMP + H+ + GMP in the cytosol. Xanthosine-5'-phosphate:ammonia ligase (AMP-forming) (EC 6.3.4.1, 6.3.5.2), no gene assigned.
- ATP + GMP <=> ADP + GDP in the cytosol. ATP:(d)GMP phosphotransferase (EC 2.7.4.8), no gene assigned.
- NADPH + 2 H+ + GMP => NADP + NH3 + IMP in the cytosol. NADH:guanosine-5'-phosphate oxidoreductase(deaminating) (EC 1.6.6.8, 1.7.1.7), no gene assigned.
- H2O + IMP <=> FAICAR in the cytosol. IMP 1,2-hydrolase (decyclizing) (EC 3.5.4.10), no gene assigned.
- H2O + GMP => Phosphate + H+ + Guanosine in the cytosol. Guanosine 5'-monophosphate phosphohydrolase (EC 3.1.3.5, 3.1.3.5), no gene assigned.
- H2O + ATP + L-Glutamine + XMP => PPi + AMP + L-Glutamate + H+ + GMP in the cytosol. Xanthosine-5'-phosphate:L-glutamine amido-ligase (AMP-forming) (EC 6.3.5.2), no gene assigned.
- PRPP + HYXN => PPi + IMP in the cytosol. IMP:pyrophosphate phosphoribosyltransferase (EC 2.4.2.8), no gene assigned.
- PRPP + Guanine => PPi + GMP in the cytosol. GMP:pyrophosphate phosphoribosyltransferase (EC 2.4.2.7, 2.4.2.8, 2.4.2.22), no gene assigned.
- H2O + H+ + Guanine => NH3 + XAN in the cytosol. Guanine aminohydrolase (EC 3.5.4.3), no gene assigned.
- Phosphate + H+ + Deoxyguanosine <=> Guanine + deoxyribose-1-phosphate in the cytosol. Deoxyguanosine:orthophosphate ribosyltransferase (EC 2.4.2.1, 2.4.2.4), no gene assigned.
- Phosphate + H+ + Deoxyadenosine <=> Adenine + deoxyribose-1-phosphate in the cytosol. Deoxyadenosine:orthophosphate ribosyltransferase (EC 2.4.2.1, 2.4.2.4), no gene assigned.
- H2O + GTP => PPi + GMP in the cytosol. Guanosine 5'-triphosphate pyrophosphohydrolase (EC 3.6.1.8, 3.6.1.19), no gene assigned.
- ATP + GTP => AMP + Guanosine 5'-triphosphate,3'-diphosphate in the cytosol. ATP:GTP 3'-pyrophosphotransferase (EC 2.7.6.5), no gene assigned.
- GDP + Phosphoenolpyruvate => Pyruvate + GTP in the cytosol. GTP:pyruvate O2-phosphotransferase (EC 2.7.1.40), no gene assigned.
- H2O + 3-phosphoadenylylsulfate => Adenosine 3-5-bisphosphate + Sulfate + H+ in the cytosol. 3'-Phosphoadenylylsulfate nucleotidohydrolase (EC 3.6.1.9, 3.6.2.2), no gene assigned.
- H2O + ITP => PPi + IMP in the cytosol. Inosine 5'-triphosphate pyrophosphohydrolase (EC 3.6.1.8, 3.6.1.19), no gene assigned.
- H2O + ADPribose => AMP + ribose-5-phosphate in the cytosol. ADPribose ribophosphohydrolase (EC 3.6.1.13), no gene assigned.
- H2O + L-Glutamine + PRPP => PPi + L-Glutamate + 5-Phosphoribosylamine in the cytosol. 5-Phosphoribosylamine:pyrophosphate phosphoribosyltransferase (EC 2.4.2.14), no gene assigned.
- ATP + Glycine + 5-Phosphoribosylamine => ADP + Phosphate + H+ + GAR in the cytosol. 5-Phospho-D-ribosylamine:glycine ligase (ADP-forming) (EC 6.3.4.13), no gene assigned.
- 10-Formyltetrahydrofolate + GAR => H+ + Tetrahydrofolate + N-Formyl-GAR in the cytosol. 10-Formyltetrahydrofolate:5'-phosphoribosylglycinamide (EC 2.1.2.2), no gene assigned.
- H2O + ATP + L-Glutamine + N-Formyl-GAR => ADP + Phosphate + L-Glutamate + H+ + 5'-Phosphoribosylformylglycinamidine in the cytosol. 5'-Phosphoribosylformylglycinamide:L-glutamine amido-ligase (EC 6.3.5.3), no gene assigned.
- ATP + 5'-Phosphoribosylformylglycinamidine <=> ADP + Phosphate + H+ + AIR in the cytosol. 2-(Formamido)-N1-(5-phosphoribosyl)acetamidine cyclo-ligase (EC 6.3.3.1), no gene assigned.
- ATP + H2CO3 + AIR => ADP + Phosphate + 2 H+ + 5-phosphoribosyl-5-carboxyaminoimidazole in the cytosol. 5-amino-1-(5-phospho-D-ribosyl)imidazole:carbon-dioxide ligase (EC 6.3.4.18), no gene assigned.
- H+ + Deoxyguanosine + Triphosphate => H2O + dGTP in the cytosol. dGTP triphosphohydrolase (EC 3.1.5.1), no gene assigned.
- H2O + dGTP => PPi + dGMP in the cytosol. 2'-Deoxyguanosine 5'-triphosphate pyrophosphohydrolase (EC 3.6.1.19), no gene assigned.
- ATP + dGMP <=> ADP + dGDP in the cytosol. ATP:(d)GMP phosphotransferase (EC 2.7.4.12, 2.7.4.8), no gene assigned.
- H2O + XTP => PPi + XMP in the cytosol. XTP pyrophosphohydrolase (EC 3.6.1.19), no gene assigned.
- H2O + dITP => PPi + dIMP in the cytosol. 2'-Deoxyinosine-5'-triphosphate pyrophosphohydrolase (EC 3.6.1.19), no gene assigned.
- 10-Formyltetrahydrofolate + AICAR => Tetrahydrofolate + FAICAR in the cytosol. 10-Formyltetrahydrofolate:5'-phosphoribosyl-5-amino-4- (EC 2.1.2.3), no gene assigned.
- GDP + trdrd => H2O + dGDP + trdox in the cytosol. Ribonucleotide reductase: GDP (EC 1.17.4.1), no gene assigned.

Subsystem: Purine metabolism